Organism: Thellungiella parvula
Source: PlantRegMap
Method: promoter scan with the factor's binding motif, no further support

Genes with the motif in their promoter (654):
Tp1g40190, Tp3g02850, Tp3g09700, Tp7g17660, Tp6g01880, Tp2g25220, Tp1g36220, Tp3g17870, Tp6g00390, Tp5g27020, Tp4g17620, Tp1g01440, Tp3g34170, Tp3g28600, Tp5g04810, Tp1g12980, Tp7g29810, Tp2g13200, Tp2g22740, Tp7g06890, Tp6g27330, Tp2g00230, Tp2g22840, Tp7g04010, Tp6g36330,
Tp3g24630, Tp6g36060, Tp1g24260, Tp6g14530, Tp5g34250, Tp7g27260, Tp1g05530, Tp1g36750, Tp5g35560, Tp5g34720, Tp4g19170, Tp7g11890, Tp2g01380, Tp1g23090, Tp5g33060, Tp4g10490, Tp6g28500, Tp3g16150, Tp4g21200, Tp1g27210, Tp7g16990, Tp2g17410, Tp7g29390, Tp1g41160, Tp5g02480,
Tp6g20960, Tp6g11850, Tp3g00260, Tp5g29410, Tp6g20770, Tp7g13400, Tp7g19630, Tp1g28820, Tp5g26150, Tp7g32990, Tp5g00650, Tp1g20360, Tp4g02390, Tp3g13710, Tp2g16560, Tp4g03720, Tp2g09970, Tp6g35780, Tp1g22950, Tp4g23020, Tp7g18180, Tp6g22800, Tp6g40190, Tp1g30590, Tp4g10510,
Tp7g11550, Tp5g28630, Tp1g30310, Tp2g25280, Tp6g04440, Tp6g25640, Tp4g13620, Tp4g21020, Tp7g30900, Tp6g23910, Tp3g15370, Tp7g30000, Tp6g20390, Tp5g05390, Tp7g37430, Tp4g02550, Tp6g08640, Tp3g00900, Tp5g34280, Tp1g28140, Tp6g17690, Tp6g20180, Tp5g23560, Tp1g05490, Tp7g25430,
Tp6g03670, Tp2g28860, Tp1g11950, Tp4g26840, Tp4g14000, Tp1g15400, Tp1g10250, Tp1g41170, Tp6g36910, Tp6g25660, Tp1g15060, Tp7g19170, Tp6g15220, Tp2g25390, Tp6g32600, Tp7g34560, Tp2g30590, Tp6g02080, Tp1g22670, Tp5g00140, Tp6g01500, Tp5g07760, Tp7g28010, Tp6g16500, Tp4g03100,
Tp1g13630, Tp2g00330, Tp4g19270, Tp1g40320, Tp3g17670, Tp3g10680, Tp6g02090, Tp6g33680, Tp7g13870, Tp7g05720, Tp3g09500, Tp6g04310, Tp1g37550, Tp4g30020, Tp1g14740, Tp2g21830, Tp2g05690, Tp1g32720, Tp5g00210, Tp4g12640, Tp5g03020, Tp1g14250, Tp4g18490, Tp5g13870, Tp5g05300,
Tp1g23060, Tp6g33900, Tp6g00130, Tp1g39920, Tp6g24040, Tp4g01850, Tp1g06520, Tp2g22750, Tp5g02710, Tp5g04000, Tp5g35050, Tp5g21050, Tp4g25790, Tp1g32930, Tp6g15100, Tp5g02780, Tp7g13060, Tp6g22570, Tp3g27730, Tp5g25090, Tp4g16530, Tp1g29580, Tp1g06980, Tp7g29280, Tp1g08270,
Tp2g15090, Tp5g01870, Tp7g27660, Tp3g19540, Tp4g23300, Tp7g11130, Tp3g33890, Tp5g14420, Tp7g01990, Tp6g18450, Tp2g27460, Tp4g25540, Tp7g14840, Tp3g19990, Tp1g30100, Tp5g06870, Tp3g12060, Tp3g11140, Tp5g04780, Tp6g26020, Tp5g03290, Tp3g30090, Tp2g01430, Tp5g22970, Tp2g06100,
Tp1g12870, Tp3g00050, Tp1g36520, Tp1g15660, Tp5g00290, Tp5g12220, Tp6g38800, Tp6g13350, Tp7g13580, Tp1g40600, Tp4g28340, Tp6g32570, Tp4g13880, Tp6g32300, Tp5g34100, Tp4g28160, Tp1g37790, Tp7g06870, Tp2g02010, Tp5g32260, Tp5g00280, Tp1g33600, Tp7g12780, Tp6g30420, Tp3g05200,
Tp2g19900, Tp3g06310, Tp7g35090, Tp4g10270, Tp2g21840, Tp1g27810, Tp1g01840, Tp1g26000, Tp7g31240, Tp2g13900, Tp6g35540, Tp4g06310, Tp3g00630, Tp1g14600, Tp2g23700, Tp2g22450, Tp3g29330, Tp4g02340, Tp5g33930, Tp2g19860, Tp4g17700, Tp6g03680, Tp4g29370, Tp6g31560, Tp6g02370,
Tp7g30190, Tp3g11290, Tp2g29340, Tp4g11280, Tp6g18520, Tp6g21950, Tp1g06340, Tp6g39630, Tp6g05520, Tp4g13130, Tp1g38030, Tp6g19390, Tp2g10500, Tp5g33010, Tp3g05290, Tp4g01790, Tp4g16980, Tp3g23400, Tp3g15540, Tp3g01760, Tp6g14550, Tp1g07820, Tp3g07740, Tp1g37990, Tp3g33680,
Tp4g29840, Tp6g36540, Tp4g20060, Tp5g13050, Tp2g20890, Tp2g16910, Tp6g36900, Tp5g01310, Tp5g04430, Tp5g07740, Tp1g02270, Tp1g19700, Tp1g04620, Tp5g28010, Tp4g22340, Tp5g02920, Tp7g13920, Tp7g15350, Tp3g11600, Tp4g27820, Tp7g14860, Tp6g20270, Tp1g26080, Tp1g23720, Tp6g18130,
Tp2g23510, Tp6g09510, Tp6g36700, Tp2g12650, Tp2g17050, Tp1g11130, Tp1g40740, Tp5g28940, Tp6g20840, Tp3g08230, Tp7g10870, Tp2g30710, Tp3g01740, Tp3g02890, Tp3g32630, Tp6g17700, Tp6g24570, Tp3g33700, Tp4g02120, Tp6g25990, Tp1g23290, Tp5g32580, Tp1g36840, Tp6g13590, Tp4g22090,
Tp2g25150, Tp7g19640, Tp3g16110, Tp6g15240, Tp5g08400, Tp6g05090, Tp6g05700, Tp3g08810, Tp6g07430, Tp1g04070, Tp4g03510, Tp6g30470, Tp1g17360, Tp5g18490, Tp4g23800, Tp3g30170, Tp6g07410, Tp7g37520, Tp4g30080, Tp1g23300, Tp4g18940, Tp7g33940, Tp5g28360, Tp1g15340, Tp6g40890,
Tp4g14550, Tp3g14830, Tp7g35280, Tp3g00270, Tp6g11240, Tp2g17560, Tp7g08980, Tp3g16210, Tp4g23490, Tp2g27630, Tp1g15930, Tp7g11570, Tp2g21870, Tp3g14100, Tp1g04630, Tp3g15940, Tp1g16870, Tp6g16980, Tp5g08840, Tp6g06300, Tp3g15610, Tp6g32320, Tp2g07870, Tp5g09920, Tp5g33380,
Tp6g00150, Tp3g17680, Tp1g05360, Tp7g21510, Tp5g29250, Tp7g05710, Tp6g38310, Tp1g26490, Tp1g36240, Tp4g26360, Tp2g30650, Tp1g01130, Tp1g28160, Tp2g01150, Tp3g21740, Tp5g32920, Tp5g28930, Tp3g00560, Tp3g14840, Tp3g02270, Tp1g41820, Tp5g14500, Tp1g27040, Tp6g21520, Tp1g01300,
Tp3g31350, Tp6g34500, Tp7g22260, Tp7g34720, Tp2g18610, Tp2g18480, Tp3g33200, Tp3g08610, Tp6g40390, Tp6g38190, Tp3g03170, Tp2g11900, Tp1g02550, Tp1g20840, Tp3g30410, Tp6g27080, Tp1g06280, Tp6g14230, Tp6g28730, Tp1g23400, Tp6g21320, Tp7g10880, Tp6g22670, Tp1g37160, Tp2g11680,
Tp5g31160, Tp4g02190, Tp7g31610, Tp3g33690, Tp2g30670, Tp4g21080, Tp2g05910, Tp5g04220, Tp4g19300, Tp6g38580, Tp7g15360, Tp5g23070, Tp2g13590, Tp7g36130, Tp7g19760, Tp6g35640, Tp6g23010, Tp1g19010, Tp5g20210, Tp5g23470, Tp5g13520, Tp1g38210, Tp6g29960, Tp6g16130, Tp7g24030,
Tp1g01080, Tp1g41610, Tp4g24410, Tp4g13690, Tp3g33780, Tp7g26140, Tp3g17290, Tp7g17430, Tp5g25450, Tp2g23660, Tp1g34440, Tp6g33660, Tp7g11680, Tp4g24590, Tp3g28110, Tp1g32760, Tp1g02060, Tp6g40770, Tp1g11110, Tp1g34820, Tp5g23680, Tp1g33830, Tp7g33930, Tp4g22100, Tp1g08650,
Tp1g18220, Tp3g33410, Tp7g30200, Tp6g38260, Tp7g23640, Tp4g28360, Tp6g30030, Tp6g19920, Tp7g10330, Tp3g22950, Tp7g28890, Tp4g29980, Tp4g08630, Tp1g04840, Tp2g24710, Tp4g22900, Tp1g14210, Tp6g05410, Tp7g20390, Tp1g10610, Tp3g27480, Tp1g18700, Tp4g13680, Tp1g04130, Tp6g28710,
Tp2g29440, Tp5g35610, Tp1g09520, Tp2g16300, Tp5g05310, Tp3g01100, Tp7g28690, Tp7g05370, Tp2g28030, Tp7g35990, Tp6g39300, Tp3g32860, Tp4g22330, Tp5g35810, Tp4g11290, Tp7g35890, Tp7g18370, Tp1g40590, Tp3g00620, Tp6g00810, Tp2g09980, Tp2g12130, Tp2g12060, Tp5g26870, Tp4g10000,
Tp5g00680, Tp5g19670, Tp7g26420, Tp6g33580, Tp7g25920, Tp3g26900, Tp4g28010, Tp5g29860, Tp6g18460, Tp4g12500, Tp3g09510, Tp3g33980, Tp4g02380, Tp6g35330, Tp6g41010, Tp6g21970, Tp4g27760, Tp1g01410, Tp1g16180, Tp6g38660, Tp5g25670, Tp3g00130, Tp1g10280, Tp4g22770, Tp1g02640,
Tp7g37570, Tp2g26330, Tp6g29220, Tp4g03970, Tp6g01270, Tp3g33710, Tp6g35320, Tp2g30660, Tp6g00710, Tp5g14040, Tp7g15340, Tp6g30990, Tp2g20970, Tp1g05350, Tp7g03970, Tp6g13170, Tp3g15490, Tp6g21120, Tp6g02980, Tp2g07890, Tp6g36120, Tp3g15790, Tp3g33480, Tp1g03120, Tp5g35310,
Tp6g22870, Tp6g41170, Tp6g23050, Tp2g03350, Tp4g22250, Tp3g01140, Tp1g09070, Tp2g23710, Tp7g28440, Tp6g18020, Tp7g23570, Tp7g19970, Tp3g16920, Tp6g04980, Tp5g00520, Tp6g40930, Tp7g29500, Tp6g40540, Tp3g17100, Tp3g13310, Tp2g23990, Tp4g15270, Tp5g34140, Tp5g11370, Tp2g21940,
Tp7g27460, Tp7g22580, Tp5g18250, Tp5g34240, Tp6g09620, Tp7g29320, Tp3g31460, Tp6g26560, Tp4g01950, Tp3g31480, Tp6g13340, Tp7g05910, Tp4g27200, Tp6g00070, Tp1g23080, Tp2g16020, Tp1g11430, Tp5g02720, Tp6g03980, Tp1g35860, Tp7g13140, Tp1g24710, Tp6g24440, Tp6g41160, Tp2g15160,
Tp4g04970, Tp5g11360, Tp5g26490, Tp6g27090, Tp2g10510, Tp6g24450, Tp4g22380, Tp1g04060, Tp4g05830, Tp2g25580, Tp2g15560, Tp6g00230, Tp2g20320, Tp5g25460, Tp4g15910, Tp5g17250, Tp1g01850, Tp7g27700, Tp5g06440, Tp7g22960, Tp1g28350, Tp6g37160, Tp2g16810, Tp7g31630, Tp7g17950,
Tp7g25850, Tp2g29950, Tp5g01880, Tp4g14890

Regulon: Tp2g24810 targets
